UDP-N-acetyl-alpha-D-glucosamine biosynthesis in Vreelandella andesensis

Class: Nucleotide-sugar biosynthesis. Proteins placed by automatic annotation (unreviewed entries).

Sub-pathway: UDP-N-acetyl-alpha-D-glucosamine from N-acetyl-alpha-D-glucosamine 1-phosphate
Step 1 of 1: UDP-N-acetylglucosamine diphosphorylase (EC 2.7.7.23); glucosamine-1-phosphate N-acetyltransferase (EC 2.3.1.157). Genes: glmU (ELY33_09970, A0A433KK68)
  N-acetyl-alpha-D-glucosamine 1-phosphate + UTP + H(+) = UDP-N-acetyl-alpha-D-glucosamine + diphosphate [RHEA:13509]
  alpha-D-glucosamine 1-phosphate + acetyl-CoA = N-acetyl-alpha-D-glucosamine 1-phosphate + CoA + H(+) [RHEA:13725]
